Phosphatidylinositol signaling pathway in Aphanomyces stellatus

Class: Signal transduction. Proteins placed by automatic annotation (unreviewed entries).

Other members. Genes: Aste57867_18337 (ASTE57867_18337, A0A485LAP7)
